Oxidoreductases: acting on a sulfur group of donors (EC 1.8) in the metabolic network rhea_BUCAI of Buchnera aphidicola subsp. Acyrthosiphon pisum (strain APS) (Acyrthosiphon pisum symbiotic bacterium)

- assimilatory sulfite reductase (NADPH): hydrogen sulfide + 3 NADP(+) + 3 H2O <=> 3 NADPH + 4 H(+) + sulfite [generic compartment 1]. Genes: BU427 or BU428. EC 1.8.1.2
- phosphoadenylyl-sulfate reductase (thioredoxin): [thioredoxin]-dithiol + 3'-phosphoadenylyl sulfate <=> [thioredoxin]-disulfide + adenosine 3',5'-bisphosphate + sulfite [generic compartment 1]. Genes: BU426. EC 1.8.4.8
- dihydrolipoyl dehydrogenase: N(6)-[(R)-lipoyl]-L-lysyl-[protein] + NADH <=> N(6)-[(R)-dihydrolipoyl]-L-lysyl-[protein] + NAD(+) [generic compartment 1]. Genes: BU207. EC 1.8.1.4
- thioredoxin-disulfide reductase (NADPH): [thioredoxin]-dithiol + NADP(+) <=> [thioredoxin]-disulfide + NADPH [generic compartment 1]. Genes: BU314. EC 1.8.1.9
